Pathway: Cobalamin transport and metabolism - Brevibacterium flavum
KEGG pathway bfv04980
Organism: Brevibacterium flavum (Prokaryotes > Bacteria > Actinomycetota > Corynebacterium)
The steps and any description are KEGG's general ones. This genome's genes are matched to them by orthology.
Class: Organismal Systems > Digestive system

Interactions and regulation (reference wiring, genes placed by orthology)
  Key: -> activation, -| inhibition, => induced expression, =| repressed expression, --- binding, -+- dissociation, ..> indirect effect, -/- lost interaction, ... state change.
  C628_12650 [MMAB] -> Cob(II)alamin (binding/association)
  Cobamide coenzyme -> C628_08375 [MUT]/C628_08380 [MUT]
  Cobamide coenzyme --- C628_08370 [MMAA]
  C628_08370 [MMAA] --- C628_08375 [MUT]/C628_08380 [MUT]

Genes
  C628_12650: hypothetical protein [K00798; EC 2.5.1.17]
  C628_08370: membrane ATPase/protein kinase [K07588; EC 3.6.5.-]
  C628_08375: methylmalonyl-CoA mutase [K01847; EC 5.4.99.2]
  C628_08380: hypothetical protein [K01847; EC 5.4.99.2]
  C628_08270: methionine synthase I cobalamin-binding subunit [K00548; EC 2.1.1.13]
